Organism: Westerdykella ornata. Proteins placed by automatic annotation (unreviewed entries).

Sub-pathway: acetoacetate from (S)-3-hydroxy-3-methylglutaryl-CoA
Step 1 of 1: hydroxymethylglutaryl-CoA lyase (EC 4.1.3.4). Genes: EI97DRAFT_466476 (A0A6A6JRT0)
  (3S)-3-hydroxy-3-methylglutaryl-CoA = acetoacetate + acetyl-CoA [RHEA:24404]

Pathway: (S)-3-hydroxy-3-methylglutaryl-CoA degradation (metabolic intermediate metabolism) in Westerdykella ornata.
